Glutathione metabolism - Cyphomyrmex costatus
KEGG pathway ccoa00480
Organism: Cyphomyrmex costatus (Eukaryotes > Animals > Insects > Hymenoptera)
Projected from a reference pathway through KEGG orthologs, so not all of it need apply to this organism.
Only part of this genome's gene assignments is listed here.
Class: Metabolism > Metabolism of other amino acids

[Glutathione biosynthesis, glutamate => glutathione (module M00118, complete in this genome)]
Step 1: L-Glutamate => gamma-L-Glutamyl-L-cysteine. ATP + L-Glutamate + L-Cysteine <=> ADP + Orthophosphate + gamma-L-Glutamyl-L-cysteine (R00894, EC 6.3.2.2). Catalysed by glutamate---cysteine ligase catalytic subunit: Gclc (108777326); glutamate---cysteine ligase regulatory subunit: Gclm (108772075).
Step 2: gamma-L-Glutamyl-L-cysteine => Glutathione. ATP + gamma-L-Glutamyl-L-cysteine + Glycine <=> ADP + Orthophosphate + Glutathione (R00497, EC 6.3.2.3). Catalysed by glutathione synthase: 108773999, 108782446.

[Further reactions]
* gamma-L-Glutamyl-L-cysteine => L-Cysteine + 5-Oxoproline. gamma-L-Glutamyl-L-cysteine <=> 5-Oxoproline + L-Cysteine (R02743, EC 4.3.2.9). Catalysed by gamma-glutamylcyclotransferase: 108781011.
* 5-Oxoproline => L-Glutamate. ATP + 5-Oxoproline + 2 H2O <=> ADP + Orthophosphate + L-Glutamate (R00251, EC 3.5.2.9). Catalysed by 5-oxoprolinase (ATP-hydrolysing): 108783315.
* Cys-Gly => Glycine + L-Cysteine. Cys-Gly + H2O <=> L-Cysteine + Glycine (R00899, EC 3.4.11.1, 3.4.11.2). Catalysed by leucyl aminopeptidase: Dip-B (108781269); aminopeptidase N: 108778144, 108781765; cytosol aminopeptidase: 108772313.
* (5-L-Glutamyl)-L-amino acid <=> 5-Oxoproline + L-Amino acid (R03749, EC 4.3.2.9). Catalysed by gamma-glutamylcyclotransferase: 108781011.
* Glutathione => Glutathione disulfide. Insulin + 2 Glutathione <=> Reduced insulin + Glutathione disulfide (R02824, EC 1.8.4.2). Catalysed by protein-disulfide reductase (glutathione): 108781344.
* Glutathione => Glutathione disulfide. Lipid hydroperoxide + 2 Glutathione <=> Lipid + Glutathione disulfide + 2 H2O (R03167, EC 1.11.1.12). Catalysed by phospholipid-hydroperoxide glutathione peroxidase: 108780400.
* R-S-Cysteinylglycine => S-Substituted L-cysteine + Glycine. R-S-Cysteinylglycine + H2O <=> S-Substituted L-cysteine + Glycine (R04951, EC 3.4.11.1, 3.4.11.2). Catalysed by leucyl aminopeptidase: Dip-B; aminopeptidase N: 108778144, 108781765; cytosol aminopeptidase: 108772313.
* Glutathione => Glutathione disulfide. Protein dithiol + Glutathione disulfide <=> Protein disulfide + 2 Glutathione (R03915, EC 1.8.4.2). Catalysed by protein-disulfide reductase (glutathione): 108781344.
* Glutathione <=> Cys-Gly + 5-Oxoproline (R11861, EC 4.3.2.7). Catalysed by glutathione-specific gamma-glutamylcyclotransferase: 108781789.
* Glutathione => Glutathione disulfide. 2 Glutathione + ROOH <=> Glutathione disulfide + H2O + ROH (R12578, EC 1.11.1.27). Catalysed by peroxiredoxin 6: Prx6a (108782863).
* Spermidine => Spermine. S-Adenosylmethioninamine + Spermidine <=> 5'-Methylthioadenosine + Spermine (R02869, EC 2.5.1.22). Catalysed by spermine synthase: Sms (108777929).
* Tryparedoxin => Tryparedoxin disulfide. 2'-Deoxyribonucleoside diphosphate + Tryparedoxin disulfide + H2O <=> Ribonucleoside diphosphate + Tryparedoxin (R08363, EC 1.17.4.1). Catalysed by ribonucleoside-diphosphate reductase subunit M2: RnrS (108776792).
* Trypanothione => Trypanothione disulfide. 2'-Deoxyribonucleoside diphosphate + Trypanothione disulfide + H2O <=> Ribonucleoside diphosphate + Trypanothione (R08364, EC 1.17.4.1). Catalysed by ribonucleoside-diphosphate reductase subunit M2: RnrS.
* NADP+ => NADPH. Isocitrate + NADP+ <=> 2-Oxoglutarate + CO2 + NADPH + H+ (R00267, EC 1.1.1.42). Catalysed by isocitrate dehydrogenase: Idh (108779859).
* NADP+ => NADPH. 6-Phospho-D-gluconate + NADP+ <=> D-Ribulose 5-phosphate + CO2 + NADPH + H+ (R01528, EC 1.1.1.44). Catalysed by 6-phosphogluconate dehydrogenase: Pgd (108781575).
* NADP+ => NADPH. beta-D-Glucose 6-phosphate + NADP+ <=> D-Glucono-1,5-lactone 6-phosphate + NADPH + H+ (R02736, EC 1.1.1.363, 1.1.1.49). Catalysed by glucose-6-phosphate 1-dehydrogenase: Zw (108778442).
* Putrescine => Spermidine. S-Adenosylmethioninamine + Putrescine <=> 5'-Methylthioadenosine + Spermidine (R01920, EC 2.5.1.16). Catalysed by spermidine synthase: SpdS (108774553).
* Cadaverine => Aminopropylcadaverine. S-Adenosylmethioninamine + Cadaverine <=> 5'-Methylthioadenosine + Aminopropylcadaverine (R08359, EC 2.5.1.16). Catalysed by spermidine synthase: SpdS.

[Modules complete in this genome]
* Glutathione biosynthesis, glutamate => glutathione (M00118)
